Clade-specific metabolism > Brassicaceae > glucosinolate biosynthesis > aliphatic core structure > S-glycosyl transferase
Cardamine hirsuta, MapMan bin assignment (PLAZA 5.0)

Identifier: 30.1.1.5.4
Parent bin: Clade-specific metabolism > Brassicaceae > glucosinolate biosynthesis > aliphatic core structure

Genes assigned to this bin (1):
- CARHR125460
